LPS O-antigen biosynthesis in Zhongshania aliphaticivorans

Class: Bacterial outer membrane biogenesis. Proteins placed by automatic annotation (unreviewed entries).

Member: dTDP-4-dehydrorhamnose reductase (EC 1.1.1.133). Genes: rmlD (IHBHHGIJ_03340, A0A5S9Q2K2)
  dTDP-beta-L-rhamnose + NADP(+) = dTDP-4-dehydro-beta-L-rhamnose + NADPH + H(+) [RHEA:21796]
